# RNA degradation - Olea europaea var. sylvestris (wild olive)
KEGG pathway oeu03018
Organism: Olea europaea var. sylvestris (wild olive) (Eukaryotes > Plants > Eudicots > Olive family)
Projected from a reference pathway through KEGG orthologs, so not all of it need apply to this organism.
Class: Genetic Information Processing > Folding, sorting and degradation

The correct processing, quality control and turnover of cellular RNA molecules are critical to many aspects in the expression of genetic information. In eukaryotes, two major pathways of mRNA decay exist and both pathways are initiated by poly(A) shortening of the mRNA. In the 5' to 3' pathway, this is followed by decapping which then permits the 5' to 3' exonucleolytic degradation of transcripts. In the 3' to 5' pathway, the exosome, a large multisubunit complex, plays a key role. The exosome exists in archaeal cells, too. In bacteria, endoribonuclease E, a key enzyme involved in RNA decay and processing, organizes a protein complex called degradosome. RNase E or R interacts with the phosphate-dependent exoribonuclease polynucleotide phosphorylase, DEAD-box helicases, and additional factors in the RNA-degrading complex.

[Interactions and regulation (reference wiring, genes placed by orthology)]
* Key: -> activation, -| inhibition, => induced expression, =| repressed expression, --- binding, -+- dissociation, ..> indirect effect, -/- lost interaction, ... state change.
* 111388048 [PABPC] group (111388048 [PABPC], 111367417 [PABPC], 111380018 [PABPC], 111408771 [PABPC], 111379263 [PABPC], 111408802 [PABPC], 111368976 [PABPC], 111403132 [PABPC], 111410136 [PABPC], 111394186 [PABPC], 111392062 [PABPC], 111401350 [PABPC], 111389067 [PABPC], 111383297 [PABPC], 111386617 [PABPC], 111388827 [PABPC], 111400415 [PABPC]) -> 111403758 [CNOT7_8] group (111403758 [CNOT7_8], 111407219 [CNOT7_8], 111383068 [CNOT7_8], 111372066 [CNOT7_8], 111377795 [CNOT7_8], 111400707 [CNOT7_8], 111369493 [CNOT7_8], 111410915 [CNOT7_8], 111410916 [CNOT7_8], 111410917 [CNOT7_8], 111410918 [CNOT7_8], 111375754 [CNOT7_8], 111383966 [CNOT7_8], 111389496 [CNOT7_8], 111403983 [CNOT7_8], 111375372 [CNOT7_8], 111406810 [CNOT7_8])

[Genes]
* 111388545: exosome complex component RRP4 homolog [K03679]
* 111369882: exosome complex component RRP4 homolog isoform X1 [K03679]
* 111385008: putative exosome complex component rrp40 isoform X1 [K03681]
* 111377991: exosome complex component RRP43 [K12586]
* 111410498: exosome complex component RRP42-like [K12589]
* 111411700: exosome complex component RRP41 homolog isoform X1 [K11600]
* 111376215: exosome complex exonuclease RRP46 homolog [K12590]
* 111383140: exosome complex exonuclease RRP46 homolog isoform X1 [K12590]
* 111411891: exosome complex component RRP45A isoform X1 [K03678]
* 111376323: exosome complex exonuclease RRP44 homolog A [K12585; EC 3.1.13.-]
* 111399855: LOW QUALITY PROTEIN: protein RRP6-like 1 [K12591; EC 3.1.13.-]
* 111372908: nuclear nucleic acid-binding protein C1D-like [K12592]
* 111404147: nuclear nucleic acid-binding protein C1D-like [K12592]
* 111407804: uncharacterized protein LOC111407804 [K12593]
* 111369669: uncharacterized protein LOC111369669 [K12593]
* 111402528: non-canonical poly(A) RNA polymerase PAPD5-like isoform X1 [K03514; EC 2.7.7.19]
* 111393468: non-canonical poly(A) RNA polymerase PAPD5-like [K03514; EC 2.7.7.19]
* 111392358: DExH-box ATP-dependent RNA helicase DExH10-like [K12598; EC 5.6.2.6]
* 111409808: DExH-box ATP-dependent RNA helicase DExH9 isoform X1 [K12598; EC 5.6.2.6]
* 111404207: DExH-box ATP-dependent RNA helicase DExH10 [K12598; EC 5.6.2.6]
* 111407772: DExH-box ATP-dependent RNA helicase DExH11 isoform X1 [K12599; EC 5.6.2.6]
* 111399469: WD repeat-containing protein VIP3-like [K12602]
* 111366345: WD repeat-containing protein VIP3-like [K12602]
* 111411502: carbon catabolite repressor protein 4 homolog 1-like [K12603; EC 3.1.13.4]
* 111369472: carbon catabolite repressor protein 4 homolog 1-like [K12603; EC 3.1.13.4]
* 111398682: carbon catabolite repressor protein 4 homolog 4-like isoform X1 [K12603; EC 3.1.13.4]
* 111391105: carbon catabolite repressor protein 4 homolog 1-like [K12603; EC 3.1.13.4]
* 111409878: CCR4-NOT transcription complex subunit 1-like [K12604]
* 111387193: CCR4-NOT transcription complex subunit 1-like isoform X1 [K12604]
* 111399757: probable NOT transcription complex subunit VIP2 isoform X1 [K12605]
* 111408422: probable NOT transcription complex subunit VIP2 [K12605]
* 111405913: probable NOT transcription complex subunit VIP2 isoform X1 [K12605]
* 111384851: CCR4-NOT transcription complex subunit 3-like isoform X1 [K12580]
* 111381118: CCR4-NOT transcription complex subunit 3 isoform X1 [K12580]
* 111407704: uncharacterized protein LOC111407704 isoform X1 [K10643; EC 2.3.2.27]
* 111371353: uncharacterized protein LOC111371353 isoform X1 [K10643; EC 2.3.2.27]
* 111395157: uncharacterized protein LOC111395157 [K10643; EC 2.3.2.27]
* 111388476: uncharacterized protein LOC111388476 isoform X1 [K10643; EC 2.3.2.27]
* 111403758: probable CCR4-associated factor 1 homolog 7 [K12581]
* 111407219: probable CCR4-associated factor 1 homolog 11 [K12581]
* 111383068: probable CCR4-associated factor 1 homolog 11 [K12581]
* 111372066: probable CCR4-associated factor 1 homolog 7 [K12581]
* 111377795: probable CCR4-associated factor 1 homolog 11 [K12581]
* 111400707: probable CCR4-associated factor 1 homolog 11 [K12581]
* 111369493: probable CCR4-associated factor 1 homolog 9 [K12581]
* 111410915: probable CCR4-associated factor 1 homolog 9 [K12581]
* 111410916: probable CCR4-associated factor 1 homolog 6 [K12581]
* 111410917: probable CCR4-associated factor 1 homolog 6 [K12581]
* 111410918: probable CCR4-associated factor 1 homolog 11 [K12581]
* 111375754: probable CCR4-associated factor 1 homolog 7 [K12581]
* 111383966: probable CCR4-associated factor 1 homolog 7 [K12581]
* 111389496: probable CCR4-associated factor 1 homolog 7 isoform X1 [K12581]
* 111403983: probable CCR4-associated factor 1 homolog 9 [K12581]
* 111375372: probable CCR4-associated factor 1 homolog 6 [K12581]
* 111406810: probable CCR4-associated factor 1 homolog 9 [K12581]
* 111395737: cell differentiation protein rcd1-like [K12606]
* 111395739: CCR4-NOT transcription complex subunit 9-like [K12606]
* 111370767: cell differentiation protein rcd1-like isoform X1 [K12606]
* 111407926: CCR4-NOT transcription complex subunit 10-like [K12607]
* 111400107: CCR4-NOT transcription complex subunit 10-like [K12607]
* 111409991: ABC transporter I family member 20 [K12608]
* 111383020: DExH-box ATP-dependent RNA helicase DExH5, mitochondrial-like isoform X1 [K14442; EC 5.6.2.6]
* 111381189: DExH-box ATP-dependent RNA helicase DExH3 [K14442; EC 5.6.2.6]
* 111398986: DExH-box ATP-dependent RNA helicase DExH5, mitochondrial-like isoform X1 [K14442; EC 5.6.2.6]
* 111372356: DExH-box ATP-dependent RNA helicase DExH6-like isoform X1 [K14442; EC 5.6.2.6]
* 111402186: DExH-box ATP-dependent RNA helicase DExH3 [K14442; EC 5.6.2.6]
* 111384011: DExH-box ATP-dependent RNA helicase DExH6-like isoform X1 [K14442; EC 5.6.2.6]
* 111395823: poly(A)-specific ribonuclease PARN-like [K01148; EC 3.1.13.4]
* 111369771: uncharacterized CRM domain-containing protein At3g25440, chloroplastic isoform X1 [K01148; EC 3.1.13.4]
* 111371278: poly(A)-specific ribonuclease PARN-like [K01148; EC 3.1.13.4]
* 111388048: polyadenylate-binding protein 8-like [K13126]
* 111367417: polyadenylate-binding protein 2-like [K13126]
* 111380018: polyadenylate-binding protein 7-like [K13126]
* 111408771: polyadenylate-binding protein 5-like [K13126]
* 111379263: polyadenylate-binding protein 2-like [K13126]
* 111408802: polyadenylate-binding protein 2-like [K13126]
* 111368976: polyadenylate-binding protein 7-like [K13126]
* 111403132: polyadenylate-binding protein 7-like isoform X1 [K13126]
* 111410136: polyadenylate-binding protein 8-like [K13126]
* 111394186: polyadenylate-binding protein 2-like [K13126]
* 111392062: polyadenylate-binding protein 8-like [K13126]
* 111401350: polyadenylate-binding protein 2-like [K13126]
* 111389067: polyadenylate-binding protein 4-like [K13126]
* 111383297: polyadenylate-binding protein 7 [K13126]
* 111386617: 30S ribosomal protein 2, chloroplastic [K13126]
* 111388827: polyadenylate-binding protein 2-like [K13126]
* 111400415: polyadenylate-binding protein 6-like [K13126]
* 111404039: mRNA-decapping enzyme-like protein [K12611; EC 3.-.-.-]
* 111399621: mRNA-decapping enzyme-like protein isoform X1 [K12611; EC 3.-.-.-]
* 111383055: mRNA-decapping enzyme-like protein [K12611; EC 3.-.-.-]
* 111384122: DEAD-box ATP-dependent RNA helicase 8 [K12614; EC 5.6.2.7]
* 111382668: DEAD-box ATP-dependent RNA helicase 8-like [K12614; EC 5.6.2.7]
* 111389998: DEAD-box ATP-dependent RNA helicase 6-like [K12614; EC 5.6.2.7]
* 111390001: DEAD-box ATP-dependent RNA helicase 6-like [K12614; EC 5.6.2.7]
* 111390002: DEAD-box ATP-dependent RNA helicase 8-like [K12614; EC 5.6.2.7]
* 111411319: DEAD-box ATP-dependent RNA helicase 6-like [K12614; EC 5.6.2.7]
* 111392304: enhancer of mRNA-decapping protein 4-like [K12616]
* 111407864: uncharacterized protein LOC111407864 [K12617]
* 111390987: protein PAT1 homolog 1-like isoform X1 [K12617]
* 111390321: uncharacterized protein LOC111390321 [K12617]
* 111373500: protein PAT1 homolog 1-like isoform X1 [K12617]
* 111407124: protein PAT1 homolog 1-like [K12617]
* 111370136: uncharacterized protein LOC111370136 [K12617]
* 111394153: 5'-3' exoribonuclease 3 [K12619; EC 3.1.13.-]
* 111366791: sm-like protein LSM1B isoform X1 [K12620]
* 111402290: sm-like protein LSM1B isoform X1 [K12620]
* 111366157: sm-like protein LSM1B [K12620]
* 111372864: sm-like protein LSM2 [K12621]
* 111402078: sm-like protein LSM2 [K12621]
* 111375859: sm-like protein LSM2 [K12621]
* 111408748: sm-like protein LSM3A [K12622]
* 111376150: sm-like protein LSM3B isoform X1 [K12622]
* 111394338: sm-like protein LSM4 isoform X1 [K12623]
* 111369840: probable U6 snRNA-associated Sm-like protein LSm4 [K12623]
* 111369843: probable U6 snRNA-associated Sm-like protein LSm4 [K12623]
* 111393364: sm-like protein LSM5 [K12624]
* 111403466: sm-like protein LSM36B [K12625]
* 111410462: sm-like protein LSM7 [K12626]
* 111385149: sm-like protein LSM7 [K12626]
* 111397168: sm-like protein LSM8 [K12627]
* 111397169: sm-like protein LSM8 [K12627]
* 111408683: sm-like protein LSM8 [K12627]
* 111376249: enolase 1, chloroplastic [K01689; EC 4.2.1.11]
* 111412743: enolase-like [K01689; EC 4.2.1.11]
* 111369448: enolase 2 [K01689; EC 4.2.1.11]
* 111386136: enolase-like isoform X1 [K01689; EC 4.2.1.11]
* 111405903: cytosolic enolase 3-like [K01689; EC 4.2.1.11]
* 111412972: probable polyribonucleotide nucleotidyltransferase 1, chloroplastic [K00962; EC 2.7.7.8]
* 111400794: polyribonucleotide nucleotidyltransferase 2, mitochondrial [K00962; EC 2.7.7.8]
* 111379993: uncharacterized protein LOC111379993 [K03654; EC 5.6.2.4]
* 111393723: uncharacterized protein LOC111393723 isoform X1 [K03654; EC 5.6.2.4]
* 111391144: ATP-dependent 6-phosphofructokinase 3-like [K00850; EC 2.7.1.11]
* 111390505: LOW QUALITY PROTEIN: ATP-dependent 6-phosphofructokinase 5, chloroplastic-like [K00850; EC 2.7.1.11]
* 111411240: ATP-dependent 6-phosphofructokinase 6-like [K00850; EC 2.7.1.11]
* 111405548: ATP-dependent 6-phosphofructokinase 4, chloroplastic [K00850; EC 2.7.1.11]
* 111368653: ATP-dependent 6-phosphofructokinase 6-like [K00850; EC 2.7.1.11]
* 111401166: ATP-dependent 6-phosphofructokinase 5, chloroplastic-like [K00850; EC 2.7.1.11]
* 111376786: heat shock 70 kDa protein, mitochondrial-like [K04043]
* 111375614: heat shock 70 kDa protein, mitochondrial [K04043]
* 111410197: heat shock 70 kDa protein, mitochondrial-like [K04043]
* 111384062: heat shock 70 kDa protein, mitochondrial-like isoform X1 [K04043]
* 111390016: chaperonin CPN60, mitochondrial [K04077; EC 5.6.1.7]
* 111379438: chaperonin CPN60-2, mitochondrial [K04077; EC 5.6.1.7]
* 111366510: chaperonin 60 subunit beta 2, chloroplastic-like [K04077; EC 5.6.1.7]
* 111383989: chaperonin 60 subunit beta 3, chloroplastic-like [K04077; EC 5.6.1.7]
* 111395304: chaperonin 60 subunit beta 4, chloroplastic-like [K04077; EC 5.6.1.7]
* 111391917: ruBisCO large subunit-binding protein subunit beta, chloroplastic [K04077; EC 5.6.1.7]
